Regulon: Glyma.15G232000 targets
Species: Glycine max
Database: PlantRegMap
Method: promoter motif matches that lie in conserved elements or pass the FunTFBS conservation filter

Targets with a functional binding site (FunTFBS) (28):
Glyma.11G075400, Glyma.04G173000, Glyma.15G089600, Glyma.04G145100, Glyma.09G097500, Glyma.12G074400, Glyma.U033700, Glyma.13G094800, Glyma.11G142900, Glyma.06G209100, Glyma.13G331000, Glyma.10G010100, Glyma.08G135200, Glyma.04G199300, Glyma.17G065500, Glyma.08G206600, Glyma.02G070000, Glyma.12G072000, Glyma.17G123500, Glyma.18G259500, Glyma.01G167900, Glyma.12G186200, Glyma.04G055600, Glyma.05G015000, Glyma.02G009500,
Glyma.16G046100, Glyma.09G131200, Glyma.08G129600

Targets with a motif in a conserved element (128):
Glyma.01G015800, Glyma.01G016600, Glyma.01G024400, Glyma.01G177600, Glyma.01G180300, Glyma.01G206600, Glyma.02G093300, Glyma.02G111700, Glyma.02G284700, Glyma.02G297800, Glyma.03G083000, Glyma.03G105800, Glyma.03G106400, Glyma.03G106600, Glyma.03G224700, Glyma.03G247400, Glyma.04G026000, Glyma.04G141400, Glyma.04G168700, Glyma.04G180100, Glyma.04G225500, Glyma.04G252000, Glyma.05G007500, Glyma.05G035100, Glyma.05G106200,
Glyma.05G112700, Glyma.05G117000, Glyma.05G129800, Glyma.05G175600, Glyma.05G195000, Glyma.05G207000, Glyma.05G207100, Glyma.06G010700, Glyma.06G049900, Glyma.06G089600, Glyma.06G116200, Glyma.06G157400, Glyma.06G163400, Glyma.06G166200, Glyma.06G184600, Glyma.06G244800, Glyma.06G268300, Glyma.06G277400, Glyma.06G286400, Glyma.06G312000, Glyma.06G312300, Glyma.07G093700, Glyma.07G117700, Glyma.07G133200, Glyma.07G140900,
Glyma.07G189000, Glyma.08G128000, Glyma.08G132800, Glyma.08G140100, Glyma.08G147200, Glyma.08G181100, Glyma.08G250600, Glyma.08G282300, Glyma.08G303900, Glyma.08G312600, Glyma.08G335900, Glyma.09G010800, Glyma.09G020800, Glyma.09G032400, Glyma.09G039000, Glyma.09G146800, Glyma.09G172000, Glyma.09G182600, Glyma.09G195500, Glyma.09G238200, Glyma.09G273500, Glyma.09G283000, Glyma.10G000100, Glyma.10G123800, Glyma.10G162400,
Glyma.10G213200, Glyma.11G125700, Glyma.11G154700, Glyma.11G230200, Glyma.12G004900, Glyma.12G081500, Glyma.12G128100, Glyma.12G181900, Glyma.13G003800, Glyma.13G012900, Glyma.13G013500, Glyma.13G015600, Glyma.13G019400, Glyma.13G020000, Glyma.13G020900, Glyma.13G236600, Glyma.13G318900, Glyma.14G070900, Glyma.14G087500, Glyma.14G124000, Glyma.15G000200, Glyma.15G051200, Glyma.15G077000, Glyma.15G127200, Glyma.15G144100,
Glyma.15G203600, Glyma.15G226000, Glyma.15G267600, Glyma.16G022500, Glyma.16G053800, Glyma.16G064700, Glyma.16G098700, Glyma.16G151500, Glyma.17G025700, Glyma.17G034900, Glyma.17G092200, Glyma.17G154300, Glyma.18G015500, Glyma.18G030000, Glyma.18G062100, Glyma.18G071000, Glyma.18G108200, Glyma.18G192200, Glyma.18G273400, Glyma.19G004200, Glyma.19G059500, Glyma.19G095400, Glyma.20G006700, Glyma.20G037600, Glyma.20G128400,
Glyma.20G186300, Glyma.20G225000, Glyma.20G229100
